# Nucleotide metabolism > purines > GMP biosynthesis > AMP deaminase activities > N6-methylated-AMP deaminase (MAPDA/ADAL)

Organism: Durio zibethinus
Source: MapMan bin assignment (PLAZA 5.0)

Genes assigned to this bin (1):
- Duzib235G0413

Identifier: 6.1.2.1.2
Parent bin: Nucleotide metabolism > purines > GMP biosynthesis > AMP deaminase activities
